Organism: Staphylothermus hellenicus DSM 12710, genome GCF_000092465.1 (Crenarchaeota); 2 of 10 orthologous groups of one pathway present.

- MetE, Methionine synthase II (cobalamin-independent) (COG0620; EC 2.1.1.14): SHELL_RS01925 (WP_013142717.1, 328 aa)
- MetK2, Archaeal S-adenosylmethionine synthetase (COG1812; EC 2.5.1.6): SHELL_RS05585 (WP_013143451.1, 409 aa)
Not found in this genome: ThrA (COG0460), MetA (COG1897), MetC (COG0626), MET2 (COG2021), MET17 (COG2873), MetH1 (COG0646), MetH2 (COG1410), MetK (COG0192)

Pathway or system: Methionine biosynthesis.
